IMP biosynthesis via salvage pathway in Onychorhynchus coronatus

Class: Purine metabolism. Proteins placed by automatic annotation (unreviewed entries).

Sub-pathway: IMP from hypoxanthine
Step 1 of 1: hypoxanthine phosphoribosyltransferase (EC 2.4.2.8). Genes: Prtfdc1 (ONYCOR_R13134, A0A7K5ZUG2)
  IMP + diphosphate = hypoxanthine + 5-phospho-alpha-D-ribose 1-diphosphate [RHEA:17973]
Step 1 of 1: hypoxanthine phosphoribosyltransferase (EC 2.4.2.8). Genes: Hprt1_0 (ONYCOR_R12570, A0A7K5ZF30)
  GMP + diphosphate = guanine + 5-phospho-alpha-D-ribose 1-diphosphate [RHEA:25424]
  IMP + diphosphate = hypoxanthine + 5-phospho-alpha-D-ribose 1-diphosphate [RHEA:17973]

Not placed at a step:
Other members. Genes: Ampd3 (ONYCOR_R12629, A0A7K5ZFD5), Ampd1 (ONYCOR_R02858, A0A7K5ZRW6)
